5-phospho-alpha-D-ribose 1-diphosphate biosynthesis in Tauraco erythrolophus

Class: Metabolic intermediate biosynthesis. Proteins placed by automatic annotation (unreviewed entries).

Sub-pathway: 5-phospho-alpha-D-ribose 1-diphosphate from D-ribose 5-phosphate (route I)
Step 1 of 1: ribose-phosphate diphosphokinase (EC 2.7.6.1). Genes: N340_03562 (A0A093CXU2)
  D-ribose 5-phosphate + ATP = 5-phospho-alpha-D-ribose 1-diphosphate + AMP + H(+) [RHEA:15609]
